Nucleotide Salvage Pathway in Roseivirga echinicomitans KMM 6058
Subsystem of EMBL GEMs Roseivirga echinicomitans KMM 6058, a genome-scale metabolic model of Roseivirga echinicomitans KMM 6058. It holds 96 reactions and 45 genes.
The model file names no subsystems; reactions are grouped by the subsystem or pathway that their identifiers have in BiGG, VMH, KEGG or MetaCyc, so a group may be only a fragment of its pathway.

- AMP + ATP <=> 2 ADP in the cytosol. Adenylate kinase (EC 2.7.4.3), encoded by WP_068414035.1.
- AMP + GTP <=> ADP + GDP in the cytosol. Adentylate kinase (GTP) (EC 2.7.4.4), encoded by WP_068414035.1 or WP_068418900.1.
- ATP => CAMP + Diphosphate in the cytosol. Adenylate cyclase (EC 4.6.1.1), encoded by WP_068414724.1.
- CAMP + H2O => AMP + H+ in the cytosol. 3',5'-cyclic-nucleotide phosphodiesterase (EC 3.1.4.53), encoded by WP_068412482.1.
- AMP + H2O => Adenine + Alpha-D-Ribose 5-phosphate in the cytosol. AMP nucleosidase (EC 3.2.2.4), encoded by WP_068414679.1.
- Adenine + H+ + H2O => Hypoxanthine + Ammonium in the cytosol. Adenine deaminase (EC 3.5.4.2), encoded by WP_068411306.1 or WP_068419184.1 or WP_089082104.1.
- H2O + Hypoxanthine + Nicotinamide adenine dinucleotide => H+ + Nicotinamide adenine dinucleotide - reduced + Xanthine in the cytosol. Hypoxanthine dehydrogenase (EC 1.17.1.4), encoded by WP_068413633.1.
- Phosphate + Xanthosine <=> Alpha-D-Ribose 1-phosphate + Xanthine in the cytosol. Purine-nucleoside phosphorylase (Xanthosine) (EC 2.4.2.1), encoded by WP_084362807.1.
- Adenosine + Phosphate <=> Adenine + Alpha-D-Ribose 1-phosphate in the cytosol. Purine-nucleoside phosphorylase (Adenosine) (EC 2.4.2.1), encoded by WP_084362807.1.
- Adenine + 5-Phospho-alpha-D-ribose 1-diphosphate => AMP + Diphosphate in the cytosol. Adenine phosphoribosyltransferase (EC 2.4.2.8), encoded by WP_068414100.1.
- Deoxyadenosine + Phosphate <=> 2-Deoxy-D-ribose 1-phosphate + Adenine in the cytosol. Purine-nucleoside phosphorylase (Deoxyadenosine) (EC 2.4.2.1), encoded by WP_084362807.1.
- Deoxyuridine + Phosphate <=> 2-Deoxy-D-ribose 1-phosphate + Uracil in the cytosol. Deoxyuridine phosphorylase (EC 2.4.2.4), encoded by WP_084362807.1.
- Deoxyguanosine + Phosphate <=> 2-Deoxy-D-ribose 1-phosphate + Guanine in the cytosol. Purine-nucleoside phosphorylase (Deoxyguanosine) (EC 2.4.2.4), encoded by WP_084362807.1.
- Deoxyinosine + Phosphate <=> 2-Deoxy-D-ribose 1-phosphate + Hypoxanthine in the cytosol. Purine-nucleoside phosphorylase (Deoxyinosine) (EC 2.4.2.4), encoded by WP_084362807.1.
- Hypoxanthine + 5-Phospho-alpha-D-ribose 1-diphosphate => IMP + Diphosphate in the cytosol. Hypoxanthine phosphoribosyltransferase (Hypoxanthine) (EC 2.4.2.8), encoded by WP_068414100.1.
- H2O + IMP => Inosine + Phosphate in the cytosol. 5'-nucleotidase (IMP) (EC 3.1.3.5), encoded by WP_068413219.1 or WP_068419223.1.
- Inosine + Phosphate <=> Hypoxanthine + Alpha-D-Ribose 1-phosphate in the cytosol. Purine-nucleoside phosphorylase (Inosine) (EC 2.4.2.15), encoded by WP_084362807.1.
- Guanosine + Phosphate <=> Guanine + Alpha-D-Ribose 1-phosphate in the cytosol. Purine-nucleoside phosphorylase (Guanosine) (EC 2.4.2.15), encoded by WP_084362807.1.
- Guanine + 5-Phospho-alpha-D-ribose 1-diphosphate => GMP + Diphosphate in the cytosol. Guanine phosphoribosyltransferase (EC 2.4.2.8), encoded by WP_068414100.1.
- ATP + GMP <=> ADP + GDP in the cytosol. Guanylate kinase (GMP:ATP) (EC 2.7.4.8), encoded by WP_068418900.1.
- GMP + H2O => Guanosine + Phosphate in the cytosol. 5'-nucleotidase (GMP) (EC 3.1.3.5), encoded by WP_068413219.1 or WP_068419223.1.
- Phosphate + Uridine <=> Alpha-D-Ribose 1-phosphate + Uracil in the cytosol. Pyrimidine-nucleoside phosphorylase (uracil) (EC 2.4.2.3), encoded by WP_084362835.1.
- 5-Phospho-alpha-D-ribose 1-diphosphate + Uracil => Diphosphate + UMP in the cytosol. Uracil phosphoribosyltransferase (EC 2.4.2.9), encoded by WP_068410000.1 or WP_068410077.1 or WP_068414027.1.
- H2O + UMP => Phosphate + Uridine in the cytosol. 5'-nucleotidase (UMP) (EC 3.1.3.5), encoded by WP_068413219.1 or WP_068419223.1 or WP_084362699.1.
- ATP + Uridine => ADP + H+ + UMP in the cytosol. Uridine kinase  ATPUridine (EC 2.7.1.48), encoded by WP_068419037.1.
- ATP + UMP <=> ADP + UDP in the cytosol. UMP kinase (EC 2.7.4.4), encoded by WP_068411895.1 or WP_068415697.1.
- GTP + Uridine => GDP + H+ + UMP in the cytosol. Uridine kinase (GTP:Uridine) (EC 2.7.1.48), encoded by WP_068419037.1.
- H2O + Nicotinamide adenine dinucleotide + Xanthine => H+ + Nicotinamide adenine dinucleotide - reduced + Urate in the cytosol. Xanthine dehydrogenase (EC 1.17.1.4), encoded by WP_068413633.1.
- 5-Phospho-alpha-D-ribose 1-diphosphate + Xanthine => Diphosphate + Xanthosine 5'-phosphate in the cytosol. Xanthine phosphoribosyltransferase (EC 2.4.2.8), encoded by WP_068414100.1.
- H2O + Xanthosine 5'-phosphate => Phosphate + Xanthosine in the cytosol. 5'-nucleotidase (XMP) (EC 3.1.3.5), encoded by WP_068413219.1 or WP_068419223.1.
- 2 ATP + H+ => P1,P4-Bis(5'-adenosyl) tetraphosphate + Diphosphate in the cytosol. Ap4A synthetase (EC 2.7.7), encoded by WP_068416453.1.
- P1,P4-Bis(5'-adenosyl) tetraphosphate + H2O => 2 ADP + 2 H+ in the cytosol. Ap4A hydrolase (EC 3.6.1.41), no gene assigned.
- ATP + H+ + H2O => ITP + Ammonium in the cytosol. ATP amine hydrolysis (spontaneous) (EC 3.5.4.18), spontaneous (no gene).
- AMP + ITP <=> ADP + IDP in the cytosol. Adentylate kinase (ITP), encoded by WP_068414035.1.
- H2O + ITP => H+ + IDP + Phosphate in the cytosol. Nucleoside-triphosphatase (ITP) (EC 3.6.1.5), encoded by WP_068410766.1 or WP_068411635.1.
- H2O + ITP => H+ + IMP + Diphosphate in the cytosol. Nucleoside triphosphate pyrophosphorylase (itp) (EC 3.6.1.8), encoded by WP_068410802.1 or WP_068419035.1.
- Cytosine + H+ + H2O => Ammonium + Uracil in the cytosol. Cytosine deaminase (EC 3.5.4.1), encoded by WP_068412727.1 or WP_068418038.1.
- ATP + CMP <=> ADP + CDP in the cytosol. Cytidylate kinase (CMP) (EC 2.7.4.25), encoded by WP_068411895.1.
- ATP + CDP <=> ADP + CTP in the cytosol. Nucleoside-diphosphate kinase (ATP:CDP) (EC 2.7.4.6), encoded by WP_068416198.1.
- CTP + H2O => CDP + H+ + Phosphate in the cytosol. Nucleoside-triphosphatase (CTP) (EC 3.6.1.5), encoded by WP_068411635.1 or WP_068419035.1.
- CDP + H+ + Phosphoenolpyruvate => CTP + Pyruvate in the cytosol. Pyruvate kinase(4) (EC 2.7.1.40), encoded by WP_068411554.1.
- CTP + H2O => CMP + H+ + Diphosphate in the cytosol. Nucleoside triphosphate pyrophosphorylase (ctp) (EC 3.6.1.8), encoded by WP_068410802.1 or WP_068414890.1.
- CTP + Reduced thioredoxin => DCTP + H2O + Oxidized thioredoxin in the cytosol. Ribonucleoside triphosphate reductase  CTP (EC 1.17.4.2), encoded by WP_068418229.1.
- DCTP + H+ + H2O => DUTP + Ammonium in the cytosol. DCTP deaminase (EC 3.5.4.13), encoded by WP_068417952.1.
- DUTP + H2O => DUMP + H+ + Diphosphate in the cytosol. DUTP diphosphatase (EC 3.6.1.23), encoded by WP_068410802.1.
- DUMP + H2O => Deoxyuridine + Phosphate in the cytosol. 5'-nucleotidase (dUMP) (EC 3.1.3.89), encoded by WP_068413219.1 or WP_068419223.1 or WP_084362699.1.
- ATP + Deoxyuridine => ADP + DUMP + H+ in the cytosol. Deoxyuridine kinase (ATP:Deoxyuridine) (EC 2.7.1.21), encoded by WP_068416389.1.
- DUMP + 5,10-Methylenetetrahydrofolate => 7,8-Dihydrofolate + DTMP in the cytosol. Thymidylate synthase (EC 2.1.1.45), encoded by WP_068415177.1.
- ATP + DTMP <=> ADP + DTDP in the cytosol. DTMP kinase (EC 2.7.4.9), no gene assigned.
- ATP + DTDP <=> ADP + DTTP in the cytosol. Nucleoside-diphosphate kinase (ATP:dTDP) (EC 2.7.4.6), encoded by WP_068416198.1.
- DTTP + H2O => DTMP + H+ + Diphosphate in the cytosol. Nucleoside triphosphate pyrophosphorylase (dttp) (EC 3.6.1.19), encoded by WP_068410802.1.
- DTMP + H2O => Phosphate + Thymidine in the cytosol. 5'-nucleotidase (dTMP) (EC 3.1.3.89), encoded by WP_068413219.1 or WP_068419223.1 or WP_084362699.1.
- ATP + Thymidine => ADP + DTMP + H+ in the cytosol. Thymidine kinase (ATP:thymidine) (EC 2.7.1.21), encoded by WP_068416389.1.
- ATP + DUMP <=> ADP + DUDP in the cytosol. Uridylate kinase (dUMP) (EC 2.7.4.9), encoded by WP_068411895.1.
- ATP + DUDP <=> ADP + DUTP in the cytosol. Nucleoside-diphosphate kinase (ATP:dUDP) (EC 2.7.4.6), encoded by WP_068416198.1.
- ATP + DCDP <=> ADP + DCTP in the cytosol. Nucleoside-diphosphate kinase (ATP:dCDP) (EC 2.7.4.6), encoded by WP_068416198.1.
- DCTP + H2O => DCMP + H+ + Diphosphate in the cytosol. Nucleoside triphosphate pyrophosphorylase (dctp) (EC 3.6.1.65), encoded by WP_068410802.1 or WP_068414890.1.
- ATP + DCMP <=> ADP + DCDP in the cytosol. Cytidylate kinase (dCMP) (EC 2.7.4.25), encoded by WP_068411895.1.
- DCMP + H2O => Deoxycytidine + Phosphate in the cytosol. 5'-nucleotidase (dCMP) (EC 3.1.3.89), encoded by WP_068413219.1 or WP_068419223.1.
- Deoxycytidine + H+ + H2O => Deoxyuridine + Ammonium in the cytosol. Deoxycytidine deaminase (EC 3.5.4.5), encoded by WP_084362803.1.
- CDP + Reduced thioredoxin => DCDP + H2O + Oxidized thioredoxin in the cytosol. Ribonucleoside-diphosphate reductase (CDP) (EC 1.17.4.1), encoded by WP_068411956.1 or (WP_068412325.1 and WP_068412327.1) or (WP_068412325.1 and WP_068412327.1 and WP_068418229.1) or (WP_068412325.1 and WP_068412327.1 and WP_084362907.1).
- GTP + H+ + H2O => Ammonium + XTP in the cytosol. GTP amine hydrolysis (spontaneous), spontaneous (no gene).
- H2O + XTP => H+ + Diphosphate + Xanthosine 5'-phosphate in the cytosol. Nucleoside triphosphate pyrophosphorylase (xtp) (EC 3.6.1.66), encoded by WP_068419035.1.
- ATP + GDP <=> ADP + GTP in the cytosol. Nucleoside-diphosphate kinase (ATP:GDP) (EC 2.7.4.6), encoded by WP_068416198.1.
- ATP + UDP <=> ADP + UTP in the cytosol. Nucleoside-diphosphate kinase (ATP:UDP) (EC 2.7.4.6), encoded by WP_068416198.1.
- H2O + UTP => H+ + Diphosphate + UMP in the cytosol. Nucleoside triphosphate pyrophosphorylase (utp) (EC 3.6.1.8), encoded by WP_068410802.1.
- Reduced thioredoxin + UTP => DUTP + H2O + Oxidized thioredoxin in the cytosol. Ribonucleoside triphosphate reductase  UTP (EC 1.17.4.2), encoded by WP_068418229.1.
- ATP + H+ + Nicotinate D-ribonucleotide <=> Deamino-NAD+ + Diphosphate in the cytosol. Nicotinate-nucleotide adenylyltransferase (EC 2.7.7.18), encoded by WP_068418902.1.
- CMP + H2O => Cytidine + Phosphate in the cytosol. 5'-nucleotidase (CMP) (EC 3.1.3.91), encoded by WP_068413219.1 or WP_068419223.1.
- Cytidine + H+ + H2O => Ammonium + Uridine in the cytosol. Cytidine deaminase (EC 3.5.4.5), encoded by WP_084362803.1.
- ATP + Cytidine => ADP + CMP + H+ in the cytosol. ATP:cytidine 5'-phosphotransferase (EC 2.7.1.48), encoded by WP_068419037.1.
- Cytidine + GTP => CMP + GDP + H+ in the cytosol. Cytidine kinase (GTP) (EC 2.7.1.48), encoded by WP_068419037.1.
- AMP + H2O => Adenosine + Phosphate in the cytosol. 5'-nucleotidase (AMP) (EC 3.1.3.5), encoded by WP_068413219.1 or WP_068419223.1.
- Adenosine + ATP => ADP + AMP + H+ in the cytosol. Adenosine kinase (EC 2.7.1.74), encoded by WP_068412875.1 or WP_068414035.1 or WP_068414820.1.
- GTP + H2O => GDP + H+ + Phosphate in the cytosol. Nucleoside-triphosphatase (GTP) (EC 3.6.5.6), encoded by WP_068411635.1 or WP_068419035.1.
- GTP + H2O => GMP + H+ + Diphosphate in the cytosol. Nucleoside triphosphate pyrophosphorylase (gtp) (EC 3.6.1.8), encoded by WP_068410802.1.
- ATP + H2O => AMP + H+ + Diphosphate in the cytosol. Nucleoside triphosphate pyrophosphorylase (atp) (EC 3.6.1.8), encoded by WP_068410802.1.
- H+ + Phosphoenolpyruvate + UDP => Pyruvate + UTP in the cytosol. Pyruvate kinase(2) (EC 2.7.1.40), encoded by WP_068411554.1.
- GDP + H+ + Phosphoenolpyruvate => GTP + Pyruvate in the cytosol. Pyruvate kinase(3) (EC 2.7.1.40), encoded by WP_068411554.1.
- ADP + Reduced thioredoxin => DADP + H2O + Oxidized thioredoxin in the cytosol. Ribonucleoside-diphosphate reductase (ADP) (EC 1.17.4.1), encoded by WP_068411956.1 or (WP_068412325.1 and WP_068412327.1) or (WP_068412325.1 and WP_068412327.1 and WP_068418229.1) or (WP_068412325.1 and WP_068412327.1 and WP_084362907.1).
- ATP + DAMP <=> ADP + DADP in the cytosol. Deoxyadenylate kinase (EC 2.7.4.3), encoded by WP_068414035.1 or WP_068418480.1.
- ATP + DADP <=> ADP + DATP in the cytosol. Nucleoside-diphosphate kinase (ATP:dADP) (EC 2.7.4.6), encoded by WP_068416198.1.
- DATP + H+ + H2O => DITP + Ammonium in the cytosol. DATP amine hydrolysis (spontaneous), spontaneous (no gene).
- DITP + H2O => DIMP + H+ + Diphosphate in the cytosol. Nucleoside triphosphate pyrophosphorylase (ditp) (EC 3.6.1.66), encoded by WP_068410802.1 or WP_068419035.1.
- DIMP + H2O => Deoxyinosine + Phosphate in the cytosol. 5'-nucleotidase (dIMP), encoded by WP_068419223.1.
- DATP + H2O => DAMP + H+ + Diphosphate in the cytosol. Nucleoside triphosphate pyrophosphorylase (datp) (EC 3.6.1.19), encoded by WP_068410802.1.
- DAMP + H2O => Deoxyadenosine + Phosphate in the cytosol. 5'-nucleotidase (dAMP) (EC 3.1.3.89), encoded by WP_068413219.1 or WP_068419223.1.
- GDP + Reduced thioredoxin => DGDP + H2O + Oxidized thioredoxin in the cytosol. Ribonucleoside-diphosphate reductase (GDP) (EC 1.17.4.1), encoded by WP_068411956.1 or (WP_068412325.1 and WP_068412327.1) or (WP_068412325.1 and WP_068412327.1 and WP_068418229.1) or (WP_068412325.1 and WP_068412327.1 and WP_084362907.1).
- ATP + DGMP <=> ADP + DGDP in the cytosol. Deoxyguanylate kinase (dGMP:ATP) (EC 2.7.4.8), encoded by WP_068418900.1.
- ATP + DGDP <=> ADP + DGTP in the cytosol. Nucleoside-diphosphate kinase (ATP:dGDP) (EC 2.7.4.6), encoded by WP_068416198.1.
- DGTP + H2O => DGMP + H+ + Diphosphate in the cytosol. Nucleoside triphosphate pyrophosphorylase (dgtp) (EC 3.6.1.19), encoded by WP_068410802.1.
- DGMP + H2O => Deoxyguanosine + Phosphate in the cytosol. 5'-nucleotidase (dGMP) (EC 3.1.3.89), encoded by WP_068413219.1 or WP_068419223.1.
- DGTP + H2O => Deoxyguanosine + Inorganic triphosphate in the cytosol. Nucleoside triphosphate tripolyhydrolase (EC 3.1.5.1), encoded by WP_068411188.1.
- Reduced thioredoxin + UDP => DUDP + H2O + Oxidized thioredoxin in the cytosol. Ribonucleoside-diphosphate reductase (UDP) (EC 1.17.4.1), encoded by WP_068411956.1 or (WP_068412325.1 and WP_068412327.1) or (WP_068412325.1 and WP_068412327.1 and WP_068418229.1) or (WP_068412325.1 and WP_068412327.1 and WP_084362907.1).
- ATP + Reduced thioredoxin => DATP + H2O + Oxidized thioredoxin in the cytosol. Ribonucleoside triphosphate reductase  ATP (EC 1.17.4.2), encoded by WP_068418229.1.
- GTP + Reduced thioredoxin => DGTP + H2O + Oxidized thioredoxin in the cytosol. Ribonucleoside triphosphate reductase  GTP (EC 1.17.4.2), encoded by WP_068418229.1.

Genes: WP_068411306.1, WP_068419184.1, WP_089082104.1, WP_068414035.1, WP_068418900.1, WP_068414724.1, WP_068412875.1, WP_068414820.1, WP_068414100.1, WP_068414679.1, WP_068416453.1, WP_068412727.1, WP_068418038.1, WP_084362803.1, WP_068419037.1, WP_068411895.1, WP_068418480.1, WP_068417952.1, WP_068416389.1, WP_084362807.1, WP_068410802.1, WP_068413633.1, WP_068416198.1, WP_068418902.1, WP_068413219.1, WP_068419223.1, WP_084362699.1, WP_068410766.1, WP_068411635.1, WP_068419035.1, WP_068414890.1, WP_068411188.1, WP_068412482.1, WP_068411554.1, WP_084362835.1, WP_068411956.1, WP_068412325.1, WP_068412327.1, WP_068418229.1, WP_084362907.1, WP_068415177.1, WP_068415697.1, WP_068410000.1, WP_068410077.1, WP_068414027.1